Organism: Musa acuminata
Source: MapMan bin assignment (PLAZA 5.0)

Genes assigned to this bin (2):
- Ma01_g07680
- Ma02_g10720

MapMan bin: Protein biosynthesis > ribosome biogenesis > rRNA biosynthesis > post-transcriptional rRNA modification > pseudouridylation > H/ACA small nucleolar ribonucleoprotein (snoRNP) rRNA pseudouridylation complex > core component Gar1
Identifier: 17.1.1.2.2.1.2
Parent bin: Protein biosynthesis > ribosome biogenesis > rRNA biosynthesis > post-transcriptional rRNA modification > pseudouridylation > H/ACA small nucleolar ribonucleoprotein (snoRNP) rRNA pseudouridylation complex
